Proteasome - Nipponia nippon (crested ibis)
KEGG pathway nni03050
Organism: Nipponia nippon (crested ibis) (Eukaryotes > Animals > Birds > other Neoaves)
Derived from the reference map by orthology, which does not show that the pathway is active here.
Class: Genetic Information Processing > Folding, sorting and degradation

The proteasome is a protein-destroying apparatus involved in many essential cellular functions, such as regulation of cell cycle, cell differentiation, signal transduction pathways, antigen processing for appropriate immune responses, stress signaling, inflammatory responses, and apoptosis. It is capable of degrading a variety of cellular proteins in a rapid and timely fashion and most substrate proteins are modified by ubiquitin before their degradation by the proteasome. The proteasome is a large protein complex consisting of a proteolytic core called the 20S particle and ancillary factors that regulate its activity in various ways. The most common form is the 26S proteasome containing one 20S core particle and two 19S regulatory particles that enable the proteasome to degrade ubiquitinated proteins by an ATP-dependent mechanism. Another form is the immunoproteasome containing two 11S regulatory particles, PA28 alpha and PA28 beta, which are induced by interferon gamma under the conditions of intensified immune response. Other regulatory particles include PA28 gamma and PA200. Although PA28 gamma also belongs to a family of activators of the 20S proteasome, it is localized within the nucleus and forms a homoheptamer. PA28 gamma has been implicated in the regulation of cell cycle progression and apoptosis. PA200 has been identified as a large nuclear protein that stimulates proteasomal hydrolysis of peptides.

Genes:
- PSMD3 (104012529): 26S proteasome non-ATPase regulatory subunit 3 [K03033]
- PSMD9 (104020769): 26S proteasome non-ATPase regulatory subunit 9 [K06693]
- PSMD12 (104014363): 26S proteasome non-ATPase regulatory subunit 12 [K03035]
- PSMD11 (104018918): 26S proteasome non-ATPase regulatory subunit 11 [K03036]
- PSMD6 (104016917): 26S proteasome non-ATPase regulatory subunit 6 isoform X1 [K03037]
- PSMD7 (104023609): 26S proteasome non-ATPase regulatory subunit 7 [K03038]
- PSMD13 (104011414): 26S proteasome non-ATPase regulatory subunit 13 [K03039]
- PSMD14 (104010040): 26S proteasome non-ATPase regulatory subunit 14 [K03030]
- SEM1 (104012821): 26S proteasome complex subunit DSS1 [K10881]
- PSMD4 (104014426): 26S proteasome non-ATPase regulatory subunit 4 [K03029]
- PSMD2 (104015630): 26S proteasome non-ATPase regulatory subunit 2 [K03028]
- PSMD1 (104015713): 26S proteasome non-ATPase regulatory subunit 1 [K03032]
- ADRM1 (104009576): proteasomal ubiquitin receptor ADRM1 [K06691]
- PSMC2 (104010811): 26S protease regulatory subunit 7 [K03061]
- PSMC1 (104022236): 26S protease regulatory subunit 4 [K03062]
- PSMC5 (104012267): 26S protease regulatory subunit 8 [K03066]
- PSMC6 (104019478): 26S protease regulatory subunit 10B [K03064]
- PSMC3 (104020390): 26S protease regulatory subunit 6A [K03065]
- PSMC4 (104018245): 26S protease regulatory subunit 6B [K03063]
- PSME4 (104022407): proteasome activator complex subunit 4 [K06699]
- PSMA6 (104011779): proteasome subunit alpha type-6 [K02730; EC 3.4.25.1]
- PSMA2 (104012413): proteasome subunit alpha type-2 [K02726; EC 3.4.25.1]
- PSMA4 (104016738): proteasome subunit alpha type-4 [K02728; EC 3.4.25.1]
- PSMA7 (104009603): proteasome subunit alpha type-7 [K02731; EC 3.4.25.1]
- PSMA5 (104011581): proteasome subunit alpha type-5 [K02729; EC 3.4.25.1]
- PSMA1 (104010958): LOW QUALITY PROTEIN: proteasome subunit alpha type-1 [K02725; EC 3.4.25.1]
- PSMA3 (104019423): proteasome subunit alpha type-3 [K02727; EC 3.4.25.1]
- PSMB7 (104023321): proteasome subunit beta type-7 [K02739; EC 3.4.25.1]
- PSMB3 (104011880): proteasome subunit beta type-3 [K02735; EC 3.4.25.1]
- PSMB2 (104017786): proteasome subunit beta type-2 isoform X1 [K02734; EC 3.4.25.1]
- PSMB1 (104017865): proteasome subunit beta type-1 [K02732; EC 3.4.25.1]
- PSMB4 (104014419): proteasome subunit beta type-4 [K02736; EC 3.4.25.1]
- IFNG (104011009): interferon gamma [K04687]
- PSMF1 (104020046): proteasome inhibitor PI31 subunit [K06700]
- POMP (104023082): proteasome maturation protein [K11599]

Related pathways:
- Ubiquitin mediated proteolysis
